queuosine biosynthesis II (queuine salvage)

Organism: Panicum virgatum
Source: SwitchgrassCyc enzyme list, placed on PMN pathways by enzyme name (computationally predicted pathway/genome database)

Identifier: PWY-8105
Pathway class: Queuosine Biosynthesis and Salvage
Evidence in the reference record: computational

Steps:
1. queuine + a guanine34 in tRNA => a queuosine34 in tRNA + guanine (EC 2.4.2.64; QUEUOSINE-TRNA-RIBOSYLTRANSFERASE-RXN)
   enzyme: tRNA-guanine(34) transglycosylase, encoded by Pavir.2KG341100, Pavir.9KG287300, Pavir.9NG423900, Pavir.2NG336084

Genes (4): Pavir.2KG341100, Pavir.9KG287300, Pavir.9NG423900, Pavir.2NG336084
